Pathway: Teichoic acid biosynthesis - Microlunatus elymi
KEGG pathway mik00552
Organism: Microlunatus elymi (Prokaryotes > Bacteria > Actinomycetota > Microlunatus)
Genes are placed on KEGG's reference pathway by orthology. The organism may not use every step.
Only part of this genome's gene assignments is listed here.
Class: Metabolism > Glycan biosynthesis and metabolism

Genes:
  FOE78_02675: LytR family transcriptional regulator [K01005; EC 2.7.8.-]
